Organism: Darwinula stevensoni. Proteins placed by automatic annotation (unreviewed entries).

Sub-pathway: glutathione from L-cysteine and L-glutamate
Step 2 of 2: glutathione synthase (EC 6.3.2.3). Genes: DSTB1V02_LOCUS1272 (A0A7R9A0D6)
  gamma-L-glutamyl-L-cysteine + glycine + ATP = glutathione + ADP + phosphate + H(+) [RHEA:13557]
  gamma-L-glutamyl-(2S)-2-aminobutanoate + glycine + ATP = ophthalmate + ADP + phosphate + H(+) [RHEA:72075]

Not placed at a step:
Other members. Genes: DSTB1V02_LOCUS515 (A0A7R8X0K2)

Pathway: glutathione biosynthesis (sulfur metabolism) in Darwinula stevensoni.
